UDP-alpha-D-glucuronate biosynthesis in Lacticaseibacillus manihotivorans DSM 13343 = JCM 12514

Class: Nucleotide-sugar biosynthesis. Proteins placed by automatic annotation (unreviewed entries).

Sub-pathway: UDP-alpha-D-glucuronate from UDP-alpha-D-glucose
Step 1 of 1: UDP-glucose 6-dehydrogenase (EC 1.1.1.22). Genes: FD01_GL001953 (A0A0R1QME5)
  UDP-alpha-D-glucose + 2 NAD(+) + H2O = UDP-alpha-D-glucuronate + 2 NADH + 3 H(+) [RHEA:23596]
